MapMan bin: Coenzyme metabolism > chlorophyll metabolism > chlorophyll catabolism > chlorophyll dephytylase (CLD)
Species: Quercus lobata
Database: MapMan bin assignment (PLAZA 5.0)
Identifier: 7.13.2.2
Parent bin: Coenzyme metabolism > chlorophyll metabolism > chlorophyll catabolism

Genes assigned to this bin (1):
- LOC115955970 (alpha/beta-Hydrolases superfamily protein)
